Organism: Dyella jiangningensis. Proteins placed by automatic annotation (unreviewed entries).

Sub-pathway: glycine from L-threonine
Step 1 of 2: L-threonine 3-dehydrogenase (EC 1.1.1.103). Genes: tdh (CA260_07510, A0A328P7W6)
  L-threonine + NAD(+) = (2S)-2-amino-3-oxobutanoate + NADH + H(+) [RHEA:13161]
Step 2 of 2: glycine C-acetyltransferase (EC 2.3.1.29). Genes: kbl (CA260_07500, A0A328P603)
  glycine + acetyl-CoA = (2S)-2-amino-3-oxobutanoate + CoA [RHEA:20736]

Pathway: L-threonine degradation via oxydo-reductase pathway (amino-acid degradation) in Dyella jiangningensis.
